Coenzyme A biosynthesis in Oxalobacter paraformigenes

Class: Cofactor biosynthesis. Proteins placed by automatic annotation (unreviewed entries).

Sub-pathway: CoA from (R)-pantothenate
Step 1 of 5: pantothenate kinase (EC 2.7.1.33). Genes: coaX (OFAG_02355, T5LQ64)
  (R)-pantothenate + ATP = (R)-4'-phosphopantothenate + ADP + H(+) [RHEA:16373]
Step 3 of 5: phosphopantothenoylcysteine decarboxylase (EC 4.1.1.36); phosphopantothenate--cysteine ligase (CTP) (EC 6.3.2.5). Genes: coaBC (OFAG_02072, C3X6T3)
  N-[(R)-4-phosphopantothenoyl]-L-cysteine + H(+) = (R)-4'-phosphopantetheine + CO2 [RHEA:16793]
  (R)-4'-phosphopantothenate + L-cysteine + CTP = N-[(R)-4-phosphopantothenoyl]-L-cysteine + CMP + diphosphate + H(+) [RHEA:19397]
Step 4 of 5: pantetheine-phosphate adenylyltransferase (EC 2.7.7.3). Genes: coaD (OFAG_02030, C3X6P1)
  (R)-4'-phosphopantetheine + ATP + H(+) = 3'-dephospho-CoA + diphosphate [RHEA:19801]
Step 5 of 5: dephospho-CoA kinase (EC 2.7.1.24). Genes: coaE (OFAG_01743, C3X5V4)
  3'-dephospho-CoA + ATP = ADP + CoA + H(+) [RHEA:18245]
